Spermidine biosynthesis in Thermovenabulum gondwanense

Class: Amine and polyamine biosynthesis. Proteins placed by automatic annotation (unreviewed entries).

Sub-pathway: spermidine from putrescine
Step 1 of 1: spermidine synthase (EC 2.5.1.16). Genes: speE (ATZ99_19740, A0A161Q9U1)
  S-adenosyl 3-(methylsulfanyl)propylamine + putrescine = S-methyl-5'-thioadenosine + spermidine + H(+) [RHEA:12721]
